Glycine biosynthesis in Brevundimonas intermedia

Class: Amino-acid biosynthesis. Proteins placed by automatic annotation (unreviewed entries).

Sub-pathway: glycine from L-serine
Step 1 of 1: glycine hydroxymethyltransferase (EC 2.1.2.1). Genes: glyA (EGY25_16005, A0A4Y9RPC1)
  (6R)-5,10-methylene-5,6,7,8-tetrahydrofolate + glycine + H2O = (6S)-5,6,7,8-tetrahydrofolate + L-serine [RHEA:15481]
